One subsystem of Gut microbiome atlas model msp_0456, a genome-scale metabolic model of unclassified Gemmiger (metagenomic species pangenome msp_0456): 24 reactions.
The model file names no subsystems; reactions are grouped by the subsystem or pathway that their identifiers have in BiGG, VMH, KEGG or MetaCyc, so a group may be only a fragment of its pathway.

- UDP-glucose <=> UDP-galactose in the cytosol. UDPglucose 4-epimerase (EC 5.1.3.2), no gene assigned.
- UDP-galactose <=> UDP-D-galacto-1,4-furanose in the cytosol. UDP-D-galactopyranose furanomutase (EC 5.4.99.9), no gene assigned.
- UDP-glucose + D-Galactose 1-phosphate <=> UDP-galactose + Glucose-1-phosphate in the cytosol. UDPglucose:alpha-D-galactose-1-phosphate uridylyltransferase (EC 2.7.7.12), no gene assigned.
- H2O + Galactosylglycerol => Glycerol + Galactose in the cytosol. Galactosylglycerol galactohydrolase (EC 3.2.1.22), no gene assigned.
- ATP + Galactose => ADP + D-Galactose 1-phosphate in the cytosol. ATP:D-galactose 1-phosphotransferase (EC 2.7.1.6), no gene assigned.
- H2O + Galactinol => Galactose + L-Inositol in the cytosol. 1-alpha-D-Galactosyl-myo-inositol galactohydrolase (EC 3.2.1.22), no gene assigned.
- Sucrose + Galactinol <=> L-Inositol + Melitose in the cytosol. 1-alpha-D-Galactosyl-myo-inositol:sucrose (EC 2.4.1.82), no gene assigned.
- H2O + Melitose => Sucrose + Galactose in the cytosol. Raffinose galactohydrolase (EC 3.2.1.22), no gene assigned.
- H2O + Sucrose => D-Glucose + D-Fructose in the cytosol. alpha-D-Glucoside glucohydrolase (EC 3.2.1.20, 3.2.1.26, 3.2.1.48), no gene assigned.
- H2O + Melitose => D-Fructose + Melibiose in the cytosol. Raffinose fructohydrolase (EC 3.2.1.26), no gene assigned.
- H2O + Melibiose => D-Glucose + Galactose in the cytosol. alpha-D-Glucoside glucohydrolase (EC 3.2.1.20, 3.2.1.22), no gene assigned.
- H2O + Epimelibiose => Galactose + D-Mannose in the cytosol. Epimelibiose galactohydrolase (EC 3.2.1.22), no gene assigned.
- H2O + Melibiitol => Galactose + Sorbitol in the cytosol. Melibiitol galactohydrolase (EC 3.2.1.22), no gene assigned.
- D-Galactonate => H2O + 2-Dehydro-3-deoxy-D-galactonate in the cytosol. D-Galactonate hydro-lyase (EC 4.2.1.6), no gene assigned.
- ATP + 2-Dehydro-3-deoxy-D-galactonate => ADP + 2-Dehydro-3-deoxy-D-galactonate 6-phosphate in the cytosol. ATP:2-dehydro-3-deoxy-galactonokinase (EC 2.7.1.58), no gene assigned.
- 6-Phospho-D-galactose <=> D-Tagatose 6-phosphate in the cytosol. D-Galactose 6-phosphate ketol-isomerase (EC 5.3.1.26), no gene assigned.
- ATP + D-Tagatose 6-phosphate => ADP + D-Tagatose 1,6-biphosphate in the cytosol. ATP:D-tagatose-6-phosphate 1-phosphotransferase (EC 2.7.1.11, 2.7.1.144, 2.7.1.145, 2.7.1.56), no gene assigned.
- ITP + D-Tagatose 6-phosphate <=> IDP + D-Tagatose 1,6-biphosphate in the cytosol. ITP:D-Tagatose 6-phosphate 1-phosphotransferase (EC 2.7.1.11), no gene assigned.
- CTP + D-Tagatose 6-phosphate => CDP + D-Tagatose 1,6-biphosphate in the cytosol. CTP:D-Tagatose 6-phosphate 1-phosphotransferase (EC 2.7.1.11), no gene assigned.
- UTP + D-Tagatose 6-phosphate => UDP + D-Tagatose 1,6-biphosphate in the cytosol. UTP:D-Tagatose 6-phosphate 1-phosphotransferase (EC 2.7.1.11), no gene assigned.
- H2O + Stachyose => Galactose + Melitose in the cytosol. a-galactosidase (stachyose) (EC 3.2.1.22), no gene assigned.
- H2O + Stachyose => D-Fructose + Manninotriose in the cytosol. Stachyose fructohydrolase (EC 3.2.1.26), no gene assigned.
- H2O + Manninotriose => Galactose + Melibiose in the cytosol. rxn03838 (EC 3.2.1.22), no gene assigned.
- H+ + Dulcose + Protein N-pros-phosphohistidine => Galactitol 1-phosphate + Protein histidine in the cytosol. Protein-N(pai)-phosphohistidine:sugar N(pai)-phosphotransferase (EC 2.7.1.69), no gene assigned.

Subsystem: Galactose metabolism